EMBL GEMs Porphyrobacter dokdonensis DSW 74: Exchange and demand reactions
Organism: Porphyrobacter dokdonensis DSW 74
126 reactions.

Boundary reactions, extracellular space, both ways: D-Glucose; H2O; H+; 2-Phosphoglycolate; L-Leucine; 3-Methylbutanoic acid; L-alanine-D-glutamate-meso-2,6-diaminoheptanedioate; 4-Hydroxybenzaldehyde; 4-Hydroxybenzoate; L-Alanine; Chloride; L-alanine-D-glutamate-meso-2,6-diaminoheptanedioate-D-alanine; Dextrin; L-Arabinose; 4-Aminobutanoate; Acetaldehyde; Acetate; Choline; Phosphate; Adenosine; Ammonium; L-Malate; L-Asparagine; D-Alanine; Glycine; L-Threonine; N-Acetyl-D-glucosamine(anhydrous)N-Acetylmuramic acid; Fe3+; L-Lysine; Ornithine; L-Aspartate; Potassium; L-Proline; Beta-Alanine; Methanol; Butyrate (n-C4:0); Benzoate; Calcium; Magnesium; Mn2+; Co2+; Zinc; Succinate; Formate; Oxalate; CO2; Coenzyme A; Cu2+; O2; L-Cystathionine; L-Glutamate; Cytidine; Diacetyl; Deoxyadenosine; Decanoate (n-C10:0); Deoxycytidine; D-Lactate; D-Serine; Deoxyuridine; D-Galacturonate; Ethanolamine; Ethanol; H2; Fe2+; Enterochelin; Fe-enterobactin; Formamide; Folate; D-Fructose; Fumarate; D-Galactose; Reduced glutathione; D-Gluconate; D-Glucuronate; Glycine betaine; Glycolate; Glycerol; Oxidized glutathione; Hydrogen peroxide; Guanine; Hydrogen sulfide; 4-Hydroxyphenylacetate; Hypoxanthine; Taurine; Isobutyrate; L-Isoleucine; Myo-Inositol; Lactose; Laminaribiose; Laminarin (n=30 repeat units, beta -1,3 glc); D-Malate; Maltoheptaose; Molybdate; NMN; Nitrite; N Ribosylnicotinamide C11H15N2O5; Nitrate; Uridine; Oxaloacetate; Undecaprenyl diphosphate galactose-rhamnose-mannose-abequose-acetyl; Octanoate (n-C8:0); Orotate; (R)-Pantothenate; Propionate (n-C3:0); L-Prolinylglycine; Putrescine; Pyruvate; Sulfate; L-Valine; Spermidine; Salmochelin-S4-Fe-III; Salmochelin-S4; Sulfite; Sulfur; Sucrose; Thymidine; Thymine; Toluene; Thiosulfate.

Boundary reactions, cytosol, leaves the system: P-Cresol; 4-Hydroxy-benzyl alcohol; 5'-deoxyribose; Bis-molybdopterin guanine dinucleotide; Heme O; Lipoate (protein bound); Siroheme.